Naphthalene degradation - Listeria welshimeri
KEGG pathway lwe00626
Organism: Listeria welshimeri (Prokaryotes > Bacteria > Bacilli > Listeria)
The steps and any description are KEGG's general ones. This genome's genes are matched to them by orthology.
Class: Metabolism > Xenobiotics biodegradation and metabolism

## Reactions
1-Hydroxymethylnaphthalene => 1-Naphthaldehyde. 1-Hydroxymethylnaphthalene + NAD+ <=> 1-Naphthaldehyde + NADH + H+ (R06917, EC 1.1.1.1). Catalysed by acetaldehyde dehydrogenase / alcohol dehydrogenase: lwe1650.
(2-Naphthyl)methanol => 2-Naphthaldehyde. (2-Naphthyl)methanol + NAD+ <=> 2-Naphthaldehyde + NADH + H+ (R06927, EC 1.1.1.1). Catalysed by acetaldehyde dehydrogenase / alcohol dehydrogenase: lwe1650.
